Carbohydrate-active enzymes of one genome, by CAZy family (locus or protein name [GenBank protein]).
Glycoside Hydrolases (GH) in 69 proteins; GlycosylTransferases (GT) in 49 proteins; Polysaccharide Lyases (PL) in 3 proteins; Carbohydrate Esterases (CE) in 5 proteins; Carbohydrate-Binding Modules (CBM) in 11 proteins

GH1 (7): P6N29_04685 (AscB) [XKX81245.1]; P6N29_00880 [XKX80556.1]; P6N29_07070 [XKX81679.1]; P6N29_08295 [XKX81898.1]; P6N29_05910 [XKX81472.1]; P6N29_20840 [XKX79356.1]; P6N29_19210 [XKX79060.1]
GH2 (2): P6N29_09275 (EbgA) [XKX82077.1]; P6N29_26445 [XKX80378.1]
GH3 (3): P6N29_04645 (BglX) [XKX81238.1]; P6N29_23655 [XKX79873.1]; P6N29_22740 (NagZ) [XKX79703.1]
GH4 (5): P6N29_14320 [XKX78168.1]; P6N29_12320 [XKX82641.1]; P6N29_23485 [XKX79841.1]; P6N29_14955 [XKX78287.1]; P6N29_11960 [XKX82581.1]
GH5 (1): P6N29_26050 [XKX80305.1]
GH8 (2): P6N29_11245 (BcsZ) [XKX82450.1]; P6N29_11295 [XKX82460.1]
GH13 (3): P6N29_11510 [XKX82498.1]; P6N29_14965 (TreC) [XKX78289.1]; P6N29_03340 (AmyA) [XKX81002.1]
GH18 (1): P6N29_23315 [XKX79807.1]
GH20 (1): P6N29_14985 [XKX78293.1]
GH23 (5): P6N29_16110 (SltY) [XKX78492.1]; P6N29_14035 [XKX78113.1]; P6N29_08645 (MltC) [XKX82879.1]; P6N29_06215 (MltF) [XKX82847.1]; P6N29_02680 (EmtA) [XKX80882.1]
GH23+CBM50+CBM50 (1): P6N29_17260 (MltD) [XKX78701.1]
GH24 (3): P6N29_00150 [XKX80423.1]; P6N29_21670 [XKX79511.1]; P6N29_18740 [XKX82977.1]
GH31 (1): P6N29_20870 [XKX79362.1]
GH32 (2): P6N29_07890 [XKX81827.1]; P6N29_19225 [XKX79062.1]
GH36 (2): P6N29_12865 [XKX82741.1]; P6N29_09525 [XKX82122.1]
GH37 (2): P6N29_11185 [XKX82438.1]; P6N29_02635 [XKX80873.1]
GH39 (1): P6N29_04220 [XKX81159.1]
GH42 (2): P6N29_18260 [XKX78890.1]; P6N29_14790 [XKX78254.1]
GH43 (1): P6N29_16710 [XKX78605.1]
GH43+CBM91 (2): P6N29_15295 [XKX78346.1]; P6N29_15160 [XKX78327.1]
GH53 (1): P6N29_18255 [XKX78889.1]
GH63 (1): P6N29_09300 (YgjK) [XKX82082.1]
GH77 (1): P6N29_10685 (MalQ) [XKX82342.1]
GH78 (1): P6N29_25180 [XKX80146.1]
GH88 (1): P6N29_08780 [XKX81987.1]
GH102 (1): P6N29_07670 (MltA) [XKX81791.1]
GH103 (1): P6N29_06990 (MltB) [XKX81663.1]
GH105 (1): P6N29_03175 [XKX80974.1]
GH108 (1): P6N29_03550 [XKX81040.1]
GH127 (1): P6N29_11600 [XKX82514.1]
GH154 (1): P6N29_08790 [XKX81989.1]
GH186 (2): P6N29_24755 [XKX80070.1]; P6N29_22530 (MdoG) [XKX79664.1]
GHnc (3): P6N29_11505 [XKX82497.1]; P6N29_23850 [XKX79911.1]; P6N29_26215 [XKX80334.1]
GT2 (11): P6N29_11255 (BcsA) [XKX82452.1]; P6N29_04165 [XKX81150.1]; P6N29_11790 [XKX82551.1]; P6N29_11045 (ArnC) [XKX82412.1]; P6N29_04155 [XKX81148.1]; P6N29_22535 (MdoH) [XKX79665.1]; P6N29_11780 [XKX82549.1]; P6N29_11315 (BcsA) [XKX82463.1]; P6N29_11715 [XKX82536.1]; P6N29_17475 [XKX78739.1]; P6N29_10970 [XKX82397.1]
GT4 (6): P6N29_11775 [XKX82548.1]; P6N29_04160 [XKX81149.1]; P6N29_04250 [XKX81165.1]; P6N29_04245 [XKX81164.1]; P6N29_04225 [XKX81160.1]; P6N29_11770 [XKX82547.1]
GT4+GT2 (1): P6N29_27440 [XKX83164.1]
GT5 (1): P6N29_10725 (GlgA) [XKX82350.1]
GT9 (5): P6N29_11755 [XKX82544.1]; P6N29_23250 [XKX83019.1]; P6N29_11740 (RfaC) [XKX82541.1]; P6N29_11735 (RfaF) [XKX82540.1]; P6N29_11765 (RfaQ) [XKX82546.1]
GT19 (1): P6N29_17110 (LpxB) [XKX78679.1]
GT20 (1): P6N29_03190 (OtsA) [XKX80977.1]
GT26 (1): P6N29_13300 (WecG) [XKX77989.1]
GT28 (1): P6N29_16610 (MurG) [XKX78585.1]
GT30 (1): P6N29_11785 (WaaA) [XKX82550.1]
GT35 (2): P6N29_10690 (MalP) [XKX82343.1]; P6N29_10720 (GlgP) [XKX82349.1]
GT51 (5): P6N29_10590 (MrcA) [XKX82323.1]; P6N29_25750 (fragment) [XKX80251.1]; P6N29_16955 (MrcB) [XKX78650.1]; P6N29_06035 (PbpC) [XKX81497.1]; P6N29_09845 (MtgA) [XKX82183.1]
GT56 (1): P6N29_13290 [XKX77987.1]
GT73 (1): P6N29_11745 [XKX82542.1]
GT83 (1): P6N29_11030 (ArnT) [XKX82409.1]
GT84+GH189+GH94 (1): P6N29_24675 [XKX80055.1]
GT111+GT8 (1): P6N29_04175 [XKX81152.1]
GT119 (2): P6N29_16605 (FtsW) [XKX78584.1]; P6N29_20000 (MrdB) [XKX79207.1]
GT120 (1): P6N29_13295 (WzyE) [XKX77988.1]
GT121 (1): P6N29_11750 [XKX82543.1]
GTnc (2): P6N29_28190 [XKX83374.1]; P6N29_28240 (fragment) [XKX83376.1]
PL9 (1): P6N29_12510 [XKX82678.1]
PL22 (2): P6N29_07880 [XKX81825.1]; P6N29_07915 [XKX81832.1]
CE4 (1): P6N29_22175 (PuuE) [XKX79601.1]
CE8 (1): P6N29_20560 [XKX79300.1]
CE9 (2): P6N29_09510 (NagA) [XKX82119.1]; P6N29_20150 (NagA) [XKX79229.1]
CE11 (1): P6N29_16640 (LpxC) [XKX78591.1]
CBM34+GH13 (1): P6N29_17825 (MalZ) [XKX78805.1]
CBM41+CBM48+GH13 (1): P6N29_16940 (PulA) [XKX78647.1]
CBM48+GH13 (2): P6N29_10740 (GlgB) [XKX82353.1]; P6N29_10735 (GlgX) [XKX82352.1]
CBM50 (3): P6N29_03085 (MepM) [XKX80956.1]; P6N29_08225 (ActS) [XKX81885.1]; P6N29_07250 (NlpD) [XKX81714.1]

Name of this entry: Klebsiella ornithinolytica GY22PK022.